# Carbon fixation in photosynthetic organisms - Vulcanisaeta moutnovskia
KEGG pathway vmo00710
Organism: Vulcanisaeta moutnovskia (Prokaryotes > Archaea > Thermoproteota > Vulcanisaeta)
The steps and any description are KEGG's general ones. This genome's genes are matched to them by orthology.
Class: Metabolism > Energy metabolism

Reactions:
- 3-Phospho-D-glycerate => 3-Phospho-D-glyceroyl phosphate. ATP + 3-Phospho-D-glycerate <=> ADP + 3-Phospho-D-glyceroyl phosphate (R01512, EC 2.7.2.3). Catalysed by phosphoglycerate kinase: VMUT_0390.
- 3-Phospho-D-glyceroyl phosphate => D-Glyceraldehyde 3-phosphate. D-Glyceraldehyde 3-phosphate + Orthophosphate + NAD+ <=> 3-Phospho-D-glyceroyl phosphate + NADH + H+ (R01061, EC 1.2.1.59). Catalysed by glyceraldehyde-3-phosphate dehydrogenase (NAD(P)+) (phosphorylating): VMUT_0389.
- 3-Phospho-D-glyceroyl phosphate => D-Glyceraldehyde 3-phosphate. D-Glyceraldehyde 3-phosphate + Orthophosphate + NADP+ <=> 3-Phospho-D-glyceroyl phosphate + NADPH + H+ (R01063, EC 1.2.1.59). Catalysed by glyceraldehyde-3-phosphate dehydrogenase (NAD(P)+) (phosphorylating): VMUT_0389.
- D-Glyceraldehyde 3-phosphate <=> Glycerone phosphate (R01015, EC 5.3.1.1). Catalysed by triosephosphate isomerase (TIM): VMUT_2092.
- D-Glyceraldehyde 3-phosphate + Glycerone phosphate => D-Fructose 1,6-bisphosphate. D-Fructose 1,6-bisphosphate <=> Glycerone phosphate + D-Glyceraldehyde 3-phosphate (R01068, EC 4.1.2.13). Catalysed by fructose-bisphosphate aldolase, class I: VMUT_1263.
- D-Fructose 6-phosphate + D-Glyceraldehyde 3-phosphate <=> D-Erythrose 4-phosphate + D-Xylulose 5-phosphate (R01067, EC 2.2.1.1). Catalysed by transketolase: VMUT_1426.
- D-Erythrose 4-phosphate + Glycerone phosphate => Sedoheptulose 1,7-bisphosphate. Sedoheptulose 1,7-bisphosphate <=> Glycerone phosphate + D-Erythrose 4-phosphate (R01829, EC 4.1.2.13). Catalysed by fructose-bisphosphate aldolase, class I: VMUT_1263.
- Sedoheptulose 7-phosphate + D-Glyceraldehyde 3-phosphate <=> D-Ribose 5-phosphate + D-Xylulose 5-phosphate (R01641, EC 2.2.1.1). Catalysed by transketolase: VMUT_1426.
- D-Ribose 5-phosphate <=> D-Ribulose 5-phosphate (R01056, EC 5.3.1.6). Catalysed by ribose 5-phosphate isomerase A: VMUT_0780.
- Oxaloacetate => (S)-Malate. (S)-Malate + NAD+ <=> Oxaloacetate + NADH + H+ (R00342, EC 1.1.1.37). Catalysed by malate dehydrogenase: VMUT_0204.
- Pyruvate => Phosphoenolpyruvate. ATP + Pyruvate + Orthophosphate <=> AMP + Phosphoenolpyruvate + Diphosphate (R00206, EC 2.7.9.1). Catalysed by pyruvate, orthophosphate dikinase: VMUT_1318.
